KBase model GCF_000499765.1: Glycolysis / Gluconeogenesis
Organism: Methanobacterium sp. MB1
10 reactions and 12 genes.
The model file names no subsystems; reactions are grouped by the subsystem or pathway that their identifiers have in BiGG, VMH, KEGG or MetaCyc, so a group may be only a fragment of its pathway.

- 2-Phospho-D-glycerate <-> 3-Phosphoglycerate in the cytosol. 2-Phospho-D-glycerate 2,3-phosphomutase (EC 5.4.2.1, 5.4.2.11, 5.4.2.12), encoded by MBMB1_RS01975.
- ATP + 3-Phosphoglycerate <-> ADP + 1,3-Bisphospho-D-glycerate in the cytosol. ATP:3-phospho-D-glycerate 1-phosphotransferase (EC 2.7.2.3), encoded by MBMB1_RS01085.
- NAD + Phosphate + Glyceraldehyde3-phosphate <-> NADH + H+ + 1,3-Bisphospho-D-glycerate in the cytosol. D-Glyceraldehyde-3-phosphate:NAD+ oxidoreductase(phosphorylating) (EC 1.2.1.12, 1.2.1.59), encoded by MBMB1_RS01595.
- NADPH + H+ + 1,3-Bisphospho-D-glycerate -> NADP + Phosphate + Glyceraldehyde3-phosphate in the cytosol. D-Glyceraldehyde-3-phosphate:NADP+ oxidoreductase(phosphorylating) (EC 1.2.1.13, 1.2.1.59), encoded by MBMB1_RS01595.
- Glyceraldehyde3-phosphate <-> Glycerone-phosphate in the cytosol. D-glyceraldehyde-3-phosphate aldose-ketose-isomerase (EC 5.3.1.1), encoded by MBMB1_RS01080.
- NAD + Ethanol <-> NADH + H+ + Acetaldehyde in the cytosol. Ethanol:NAD+ oxidoreductase (EC 1.1.1.1, 1.1.1.71), encoded by MBMB1_RS02855.
- Pyruvate + TPP + H+ -> CO2 + 2-Hydroxyethyl-ThPP in the cytosol. pyruvate:thiamin diphosphate acetaldehydetransferase (decarboxylating) (EC 1.2.4.1, 2.2.1.6, 4.1.1.1), encoded by MBMB1_RS07130 and MBMB1_RS10005 and MBMB1_RS10010.
- 2-Phospho-D-glycerate <-> H2O + Phosphoenolpyruvate in the cytosol. 2-phospho-D-glycerate hydro-lyase (phosphoenolpyruvate-forming) (EC 4.2.1.11), encoded by MBMB1_RS03875.
- ATP + CoA + Acetate <-> PPi + AMP + Acetyl-CoA + H+ in the cytosol. Acetate:CoA ligase (AMP-forming) (EC 6.2.1.1), encoded by MBMB1_RS09945 and MBMB1_RS05075.
- Glucose-1-phosphate <-> D-glucose-6-phosphate in the cytosol. alpha-D-Glucose 1-phosphate 1,6-phosphomutase (EC 5.4.2.2, 5.4.2.5), encoded by MBMB1_RS00805.